# Porphyrin metabolism - Pseudoalteromonas carrageenovora
KEGG pathway pcar00860
Organism: Pseudoalteromonas carrageenovora (Prokaryotes > Bacteria > other Gammaproteobacteria > Pseudoalteromonas)
Derived from the reference map by orthology, which does not show that the pathway is active here.
Class: Metabolism > Metabolism of cofactors and vitamins

Heme biosynthesis, plants and bacteria, glutamate => heme (module M00121, complete in this genome)
(1) L-Glutamate => L-Glutamyl-tRNA(Glu). tRNA(Glu) + L-Glutamate + ATP <=> L-Glutamyl-tRNA(Glu) + Diphosphate + AMP (R05578, EC 6.1.1.17). Catalysed by glutamyl-tRNA synthetase: PC2016_0753.
(2) L-Glutamyl-tRNA(Glu) => (S)-4-Amino-5-oxopentanoate. L-Glutamyl-tRNA(Glu) + NADPH + H+ <=> (S)-4-Amino-5-oxopentanoate + tRNA(Glu) + NADP+ (R04109, EC 1.2.1.70). Catalysed by glutamyl-tRNA reductase: PC2016_1075.
(3) (S)-4-Amino-5-oxopentanoate => 5-Aminolevulinate. 5-Aminolevulinate <=> (S)-4-Amino-5-oxopentanoate (R02272, EC 5.4.3.8). Catalysed by glutamate-1-semialdehyde 2,1-aminomutase: PC2016_0845.
(4) 5-Aminolevulinate => Porphobilinogen. 2 5-Aminolevulinate <=> Porphobilinogen + 2 H2O (R00036, EC 4.2.1.24). Catalysed by porphobilinogen synthase: PC2016_0085.
(5) Porphobilinogen => Hydroxymethylbilane. 4 Porphobilinogen + H2O <=> Hydroxymethylbilane + 4 Ammonia (R00084, EC 2.5.1.61). Catalysed by hydroxymethylbilane synthase: PC2016_3065.
(6) Hydroxymethylbilane => Uroporphyrinogen III. Hydroxymethylbilane <=> Uroporphyrinogen III + H2O (R03165, EC 4.2.1.75). Catalysed by uroporphyrinogen III methyltransferase / synthase: PC2016_3064.
(7) Uroporphyrinogen III => Coproporphyrinogen III. Uroporphyrinogen III <=> Coproporphyrinogen III + 4 CO2 (R03197, EC 4.1.1.37). Catalysed by uroporphyrinogen decarboxylase: PC2016_0126.
(8) Coproporphyrinogen III => Protoporphyrinogen IX. Coproporphyrinogen III + Oxygen <=> Protoporphyrinogen IX + 2 CO2 + 2 H2O (R03220, EC 1.3.3.3). Catalysed by coproporphyrinogen III oxidase: PC2016_0029. Alternatively: Coproporphyrinogen III + 2 S-Adenosyl-L-methionine <=> Protoporphyrinogen IX + 2 CO2 + 2 L-Methionine + 2 5'-Deoxyadenosine (R06895, EC 1.3.98.3). Catalysed by oxygen-independent coproporphyrinogen III oxidase: PC2016_0309.
(9) Protoporphyrinogen IX => Protoporphyrin. Protoporphyrinogen IX + 3 Acceptor <=> Protoporphyrin + 3 Reduced acceptor (R12605, EC 1.3.99.-). Catalysed by protoporphyrinogen IX oxidase: PC2016_0847.
(10) Protoporphyrin => Heme. Protoporphyrin + Fe2+ <=> Heme + 2 H+ (R00310, EC 4.98.1.1). Catalysed by protoporphyrin/coproporphyrin ferrochelatase: PC2016_3765.

Siroheme biosynthesis, glutamyl-tRNA => siroheme (module M00846, complete in this genome)
(1) L-Glutamyl-tRNA(Glu) => (S)-4-Amino-5-oxopentanoate. Reaction R04109 (PC2016_1075), as in step 2 of module M00121.
(2) (S)-4-Amino-5-oxopentanoate => 5-Aminolevulinate. Reaction R02272 (PC2016_0845), as in step 3 of module M00121.
(3) 5-Aminolevulinate => Porphobilinogen. Reaction R00036 (PC2016_0085), as in step 4 of module M00121.
(4) Porphobilinogen => Hydroxymethylbilane. Reaction R00084 (PC2016_3065), as in step 5 of module M00121.
(5) Hydroxymethylbilane => Uroporphyrinogen III. Reaction R03165 (PC2016_3064), as in step 6 of module M00121.
(6) Uroporphyrinogen III => Precorrin 2. 2 S-Adenosyl-L-methionine + Uroporphyrinogen III <=> 2 S-Adenosyl-L-homocysteine + Precorrin 2 (R03194, EC 2.1.1.107). Catalysed by uroporphyrin-III C-methyltransferase / precorrin-2 dehydrogenase / sirohydrochlorin ferrochelatase: PC2016_2931; uroporphyrin-III C-methyltransferase: PC2016_1825; uroporphyrinogen III methyltransferase / synthase: PC2016_3064.
(7) Precorrin 2 => Sirohydrochlorin. Precorrin 2 + NAD+ <=> Sirohydrochlorin + NADH + H+ (R03947, EC 1.3.1.76). Catalysed by uroporphyrin-III C-methyltransferase / precorrin-2 dehydrogenase / sirohydrochlorin ferrochelatase: PC2016_2931.
(8) Sirohydrochlorin => Siroheme. Siroheme + 2 H+ <=> Fe2+ + Sirohydrochlorin (R02864, EC 4.99.1.4). Catalysed by uroporphyrin-III C-methyltransferase / precorrin-2 dehydrogenase / sirohydrochlorin ferrochelatase: PC2016_2931.

Further reactions
- Cob(II)yrinate a,c diamide => Adenosyl cobyrinate a,c diamide. 2 ATP + 2 Cob(II)yrinate a,c diamide + [Reduced NADPH---hemoprotein reductase] <=> 2 Triphosphate + 2 Adenosyl cobyrinate a,c diamide + [Oxidized NADPH---hemoprotein reductase] (R12184, EC 2.5.1.17). Catalysed by cob(I)alamin adenosyltransferase: PC2016_2686.
- Adenosyl cobyrinate a,c diamide => Adenosyl cobyrinate hexaamide. Adenosyl cobyrinate a,c diamide + 4 L-Glutamine + 4 ATP + 4 H2O <=> Adenosyl cobyrinate hexaamide + 4 L-Glutamate + 4 Orthophosphate + 4 ADP (R05225, EC 6.3.5.10). Catalysed by adenosylcobyric acid synthase: PC2016_2687.
- Adenosyl cobyrinate hexaamide => Adenosyl cobinamide. ATP + Adenosyl cobyrinate hexaamide + (R)-1-Aminopropan-2-ol <=> ADP + Orthophosphate + Adenosyl cobinamide (R07302, EC 6.3.1.10). Catalysed by adenosylcobinamide-phosphate synthase: PC2016_2632.
- Adenosyl cobyrinate hexaamide => Adenosyl cobinamide phosphate. Adenosyl cobyrinate hexaamide + D-1-Aminopropan-2-ol O-phosphate + ATP <=> Adenosyl cobinamide phosphate + ADP + Orthophosphate (R06529, EC 6.3.1.10). Catalysed by adenosylcobinamide-phosphate synthase: PC2016_2632.
- Coproporphyrin III => Fe-coproporphyrin III. Fe-coproporphyrin III + 2 H+ <=> Coproporphyrin III + Fe2+ (R11329, EC 4.99.1.9). Catalysed by protoporphyrin/coproporphyrin ferrochelatase: PC2016_3765.
- Cob(I)yrinate a,c diamide => Adenosyl cobyrinate a,c diamide. Cob(I)yrinate a,c diamide + ATP <=> Adenosyl cobyrinate a,c diamide + Triphosphate (R05220, EC 2.5.1.17). Catalysed by cob(I)alamin adenosyltransferase: PC2016_2686.
- Uroporphyrinogen I => Coproporphyrinogen I. Uroporphyrinogen I <=> Coproporphyrinogen I + 4 CO2 (R04972, EC 4.1.1.37). Catalysed by uroporphyrinogen decarboxylase: PC2016_0126.
- Fe2+ => Fe3+. Oxygen + 4 Fe2+ + 4 H+ <=> 4 Fe3+ + 2 H2O (R00078, EC 1.16.3.1). Catalysed by bacterioferritin: PC2016_3466, PC2016_3467.
- Heme => Heme O. Heme + H2O + trans,trans-Farnesyl diphosphate <=> Heme O + Diphosphate (R07411, EC 2.5.1.141). Catalysed by heme o synthase: PC2016_0161, PC2016_0872.
- Heme O => Heme A. Heme O + H2O + 2 Acceptor <=> Heme A + 2 Reduced acceptor (R07412, EC 1.17.99.9). Catalysed by heme a synthase: PC2016_0160.
- Heme => Biliverdin-IX-delta + Fe2+. Heme + 3 Reduced acceptor + 3 Oxygen <=> Biliverdin-IX-delta + CO + Fe2+ + 3 Acceptor + 3 H2O (R11816, EC 1.14.99.58). Catalysed by heme oxygenase (biliverdin-IX-beta and delta-forming): PC2016_3849.
- Heme => Biliverdin-IX-beta + Fe2+. Heme + 3 Reduced acceptor + 3 Oxygen <=> Biliverdin-IX-beta + CO + Fe2+ + 3 Acceptor + 3 H2O (R11817, EC 1.14.99.58). Catalysed by heme oxygenase (biliverdin-IX-beta and delta-forming): PC2016_3849.
- Cob(I)alamin => Cobamide coenzyme. ATP + Cob(I)alamin <=> Triphosphate + Cobamide coenzyme (R01492, EC 2.5.1.17). Catalysed by cob(I)alamin adenosyltransferase: PC2016_2686.
- Cobinamide => Adenosyl cobinamide. ATP + Cobinamide <=> Triphosphate + Adenosyl cobinamide (R07268, EC 2.5.1.17). Catalysed by cob(I)alamin adenosyltransferase: PC2016_2686.

Modules complete in this genome
- Heme biosynthesis, plants and bacteria, glutamate => heme (M00121)
- Siroheme biosynthesis, glutamyl-tRNA => siroheme (M00846)
